Pathway: Base excision repair - Rhodanobacter denitrificans
KEGG pathway rhd03410
Organism: Rhodanobacter denitrificans (Prokaryotes > Bacteria > other Gammaproteobacteria > Rhodanobacter)
Derived from the reference map by orthology, which does not show that the pathway is active here.
Class: Genetic Information Processing > Replication and repair

Base excision repair (BER) is the predominant DNA damage repair pathway for the processing of small base lesions, derived from oxidation and alkylation damages. BER is normally defined as DNA repair initiated by lesion-specific DNA glycosylases and completed by either of the two sub-pathways: short-patch BER where only one nucleotide is replaced and long-patch BER where 2-13 nucleotides are replaced. Each sub-pathway of BER relies on the formation of protein complexes that assemble at the site of the DNA lesion and facilitate repair in a coordinated fashion. This process of complex formation appears to provide an increase in specificity and efficiency to the BER pathway, thereby facilitating the maintenance of genome integrity by preventing the accumulation of highly toxic repair intermediates.

## Genes
  R2APBS1_1314: endonuclease III [K10773; EC 3.2.2.-, 4.2.99.18]
  R2APBS1_3530: Uracil-DNA glycosylase [K03648; EC 3.2.2.27]
  R2APBS1_3032: A/G-specific DNA-adenine glycosylase [K03575; EC 3.2.2.31]
  R2APBS1_2741: DNA-3-methyladenine glycosylase [K03652; EC 3.2.2.21]
  R2APBS1_3555: formamidopyrimidine-DNA glycosylase Fpg [K10563; EC 3.2.2.23, 4.2.99.18]
  R2APBS1_1798: HhH-GPD superfamily base excision DNA repair protein [K01247; EC 3.2.2.21]
  R2APBS1_2351: 3-methyladenine DNA glycosylase/8-oxoguanine DNA glycosylase [K13529; EC 3.2.2.21]
  R2APBS1_3675: DNA-3-methyladenine glycosylase I [K01246; EC 3.2.2.20]
  R2APBS1_1010: G:T/U mismatch-specific DNA glycosylase [K03649; EC 3.2.2.28]
  R2APBS1_3848: exodeoxyribonuclease III [K01142; EC 3.1.11.2]
  R2APBS1_3935: Exodeoxyribonuclease III [K01142; EC 3.1.11.2]
  R2APBS1_0332: DNA polymerase I [K02335; EC 2.7.7.7]
  R2APBS1_1641: single-stranded DNA-specific exonuclease [K07462; EC 3.1.-.-]
  R2APBS1_1646: single-stranded DNA-specific exonuclease [K07462; EC 3.1.-.-]
  R2APBS1_1916: single-stranded DNA-specific exonuclease [K07462; EC 3.1.-.-]
  R2APBS1_2141: DNA ligase, NAD-dependent [K01972; EC 6.5.1.2]
  R2APBS1_3523: NAD-dependent DNA ligase [K01972; EC 6.5.1.2]
